A KEGG organism pathway
Organism: Phytophthora sojae (Eukaryotes > Protists > Stramenopiles > Oomycetes)
Genes are placed on KEGG's reference pathway by orthology. The organism may not use every step.

[Reaction sequence 1]
1) GDP-mannose => GDP-4-dehydro-6-deoxy-D-mannose. GDP-mannose <=> GDP-4-dehydro-6-deoxy-D-mannose + H2O (R00888, EC 4.2.1.47). Catalysed by GDPmannose 4,6-dehydratase: PHYSODRAFT_486654.
2) GDP-4-dehydro-6-deoxy-D-mannose => GDP-L-fucose. GDP-L-fucose + NADP+ <=> GDP-4-dehydro-6-deoxy-D-mannose + NADPH + H+ (R05692, EC 1.1.1.271). Catalysed by GDP-L-fucose synthase: PHYSODRAFT_511177.

[Reaction sequence 2 (genes listed for only part of it)]
1) D-Ribulose 5-phosphate <=> D-Arabinose 5-phosphate. Reaction R01530. No gene is listed for this step.
2) D-Arabinose 5-phosphate => 3-Deoxy-D-manno-octulosonate 8-phosphate. 3-Deoxy-D-manno-octulosonate 8-phosphate + Orthophosphate <=> Phosphoenolpyruvate + D-Arabinose 5-phosphate + H2O (R03254, EC 2.5.1.55). Catalysed by 2-dehydro-3-deoxyphosphooctonate aldolase (KDO 8-P synthase): PHYSODRAFT_503232.
3) 3-Deoxy-D-manno-octulosonate 8-phosphate => 3-Deoxy-D-manno-octulosonate. Reaction R03350. No gene is listed for this step.
4) 3-Deoxy-D-manno-octulosonate => CMP-3-deoxy-D-manno-octulosonate. CTP + 3-Deoxy-D-manno-octulosonate <=> Diphosphate + CMP-3-deoxy-D-manno-octulosonate (R03351, EC 2.7.7.38). Catalysed by 3-deoxy-manno-octulosonate cytidylyltransferase (CMP-KDO synthetase): PHYSODRAFT_258613.

[Further reactions]
UDP-glucose => UDP-glucuronate. UDP-glucose + H2O + 2 NAD+ <=> UDP-glucuronate + 2 NADH + 2 H+ (R00286, EC 1.1.1.22). Catalysed by UDPglucose 6-dehydrogenase: PHYSODRAFT_336944.
D-Mannose 1-phosphate <=> GDP-mannose. GTP + D-Mannose 1-phosphate <=> Diphosphate + GDP-mannose (R00885, EC 2.7.7.13). Catalysed by mannose-1-phosphate guanylyltransferase: PHYSODRAFT_284878, PHYSODRAFT_284879, PHYSODRAFT_319613.
Ferricytochrome b5 => Ferrocytochrome b5. NADH + 2 Ferricytochrome b5 <=> NAD+ + 2 Ferrocytochrome b5 + H+ (R00100, EC 1.6.2.2). Catalysed by cytochrome-b5 reductase: PHYSODRAFT_250034, PHYSODRAFT_284727, PHYSODRAFT_285766, PHYSODRAFT_297652.
D-Glucose 1-phosphate <=> UDP-glucose. UTP + D-Glucose 1-phosphate <=> Diphosphate + UDP-glucose (R00289, EC 2.7.7.64, 2.7.7.9). Catalysed by UTP--glucose-1-phosphate uridylyltransferase: PHYSODRAFT_510163; UDP-sugar pyrophosphorylase: PHYSODRAFT_312734.
N-Acetyl-alpha-D-glucosamine 1-phosphate => UDP-N-acetyl-alpha-D-glucosamine. UTP + N-Acetyl-alpha-D-glucosamine 1-phosphate <=> Diphosphate + UDP-N-acetyl-alpha-D-glucosamine (R00416, EC 2.7.7.23). Catalysed by UDP-N-acetylglucosamine/UDP-N-acetylgalactosamine diphosphorylase: PHYSODRAFT_473942.

This pathway is O-Antigen nucleotide sugar biosynthesis - Phytophthora sojae.
KEGG pathway psoj00541
Class: Metabolism > Glycan biosynthesis and metabolism

[Modules complete in this genome]
GDP-L-Fuc biosynthesis, GDP-Man => GDP-L-Fuc (M01016)
